EMBL GEMs Legionella birminghamensis CDC 1407 AL 14: Pyruvate metabolism
Organism: Legionella birminghamensis CDC 1407 AL 14
8 reactions and 12 genes.
The model file names no subsystems; reactions are grouped by the subsystem or pathway that their identifiers have in BiGG, VMH, KEGG or MetaCyc, so a group may be only a fragment of its pathway.

- Acetate + ATP <=> Acetyl phosphate + ADP in the cytosol. Acetate kinase (EC 2.7.2.15), encoded by WP_058522881.1 or WP_058522932.1 or WP_058523991.1.
- Acetyl-CoA + Phosphate <=> Acetyl phosphate + Coenzyme A in the cytosol. Phosphotransacetylase (EC 2.3.1.8), encoded by WP_058522882.1 or WP_058522933.1.
- Acetate + ATP + Coenzyme A => Acetyl-CoA + AMP + Diphosphate in the cytosol. Acetyl-CoA synthetase (EC 6.2.1.1), encoded by WP_058522585.1 or WP_058523186.1.
- L-Lactate <=> D-Lactate in the cytosol. Lactate racemase (EC 5.1.2.1), no gene assigned.
- Reduced glutathione + D-Lactaldehyde + Nicotinamide adenine dinucleotide <=> H+ + (R)-S-Lactoylglutathione + Nicotinamide adenine dinucleotide - reduced in the cytosol. D-Lactaldehyde NAD+ oxidoreductase (glutathione-formylating), encoded by WP_058525019.1.
- H+ + Oxaloacetate => CO2 + Pyruvate in the cytosol. Oxaloacetate decarboxylase (EC 4.1.1.3), encoded by WP_058522536.1 or WP_058524462.1.
- Acetaldehyde + H+ + Nicotinamide adenine dinucleotide - reduced => Ethanol + Nicotinamide adenine dinucleotide in the cytosol. Alcohol dehydrogenase  reverse rxn  acetaldehyde   ethanol (EC 1.1.1.71), encoded by WP_058522433.1 or WP_058524962.1.
- Ethanol + Nicotinamide adenine dinucleotide <=> Acetaldehyde + H+ + Nicotinamide adenine dinucleotide - reduced in the cytosol. Alcohol dehydrogenase (ethanol) (EC 1.1.1.71), encoded by WP_058522433.1 or WP_058524962.1.